Organism: Pan paniscus
Source: Rat Genome Database Pathway Ontology annotations
Evidence codes: ISO sequence orthology

Genes annotated directly (30):
- ARAF (A-Raf proto-oncogene, serine/threonine kinase): ISO PMID:22177953
- BRAF (B-Raf proto-oncogene, serine/threonine kinase): ISO PMID:16508002; ISO PMID:22177953
- DUSP6 (dual specificity phosphatase 6): ISO PMID:17208316
- GPER1 (G protein-coupled estrogen receptor 1): ISO PMID:20445128
- HRAS (HRas proto-oncogene, GTPase): ISO PMID:22177953
- KRAS (KRAS proto-oncogene, GTPase): ISO PMID:12388314; ISO PMID:22177953
- KSR1 (kinase suppressor of ras 1): ISO PMID:17726577; ISO PMID:22177953
- KSR2 (kinase suppressor of ras 2): ISO PMID:22177953
- MAP2K1 (mitogen-activated protein kinase kinase 1): ISO PMID:12835716; ISO PMID:17310240
- MAP2K2 (mitogen-activated protein kinase kinase 2): ISO PMID:17310240
- MAP3K1 (mitogen-activated protein kinase kinase kinase 1): ISO PMID:12835716
- MAPK1 (mitogen-activated protein kinase 1): ISO PMID:12097495; ISO PMID:12835716
- MAPK3 (mitogen-activated protein kinase 3): ISO PMID:12097495; ISO PMID:12835716
- MKNK1 (MAPK interacting serine/threonine kinase 1): ISO PMID:16421520; ISO PMID:16955078
- MKNK2 (MAPK interacting serine/threonine kinase 2): ISO PMID:16421520
- NRAS (NRAS proto-oncogene, GTPase): ISO PMID:22177953
- PEBP1 (phosphatidylethanolamine binding protein 1): ISO PMID:10490027
- PRKCD (protein kinase C delta): ISO PMID:12790799
- PTK2B (protein tyrosine kinase 2 beta): ISO PMID:15096502
- RAF1 (Raf-1 proto-oncogene, serine/threonine kinase): ISO PMID:12835716; ISO PMID:16508002
- RPS6KA1 (ribosomal protein S6 kinase A1): ISO PMID:16421520
- RPS6KA2 (ribosomal protein S6 kinase A2): ISO PMID:16421520
- RPS6KA3 (ribosomal protein S6 kinase A3): ISO PMID:16421520
- RPS6KA4 (ribosomal protein S6 kinase A4): ISO PMID:16421520
- RPS6KA5 (ribosomal protein S6 kinase A5): ISO PMID:16421520
- RPS6KA6 (ribosomal protein S6 kinase A6): ISO PMID:16421520
- S1PR1 (sphingosine-1-phosphate receptor 1): ISO PMID:14711826
- SHC1 (SHC adaptor protein 1): ISO PMID:16699171
- SMAD1 (SMAD family member 1): ISO PMID:16427075
- TSC2 (TSC complex subunit 2): ISO PMID:15150271

Pathway: the extracellular signal-regulated Raf/Mek/Erk signaling pathway
The Raf/Mek/Erk signaling pathway - a Ras activated protein kinase cascade - regulates diverse processes such as cell growth, proliferation and differentiation, in response to cytokines, hormones, growth factors.
Identifier: PW:0000102
Parent terms: is a mitogen activated protein kinase signaling pathway
Child terms with annotated genes: altered extracellular signal-regulated Raf/Mek/Erk signaling pathway (4)
